Organism: Oryza sativa ssp. indica
Source: MapMan bin assignment (PLAZA 5.0)

Genes assigned to this bin (3):
- OsR498G0022221100.01
- OsR498G0022229100.01
- OsR498G0611891000.01

MapMan bin: Cellular respiration > oxidative phosphorylation > ATP synthase complex > peripheral MF1 subcomplex > subunit alpha
Identifier: 2.4.6.2.1
Parent bin: Cellular respiration > oxidative phosphorylation > ATP synthase complex > peripheral MF1 subcomplex
